MapMan bin: RNA processing > RNA 5'-end capping > CBP80-CBP20 mRNA Cap-Binding complex (CBC) > component CBP20
Species: Amborella trichopoda
Database: MapMan bin assignment (PLAZA 5.0)
Identifier: 16.1.3.2
Parent bin: RNA processing > RNA 5'-end capping > CBP80-CBP20 mRNA Cap-Binding complex (CBC)

Genes assigned to this bin (1):
- ATR0665G640
